XMP biosynthesis via salvage pathway in Phreatobacter cathodiphilus

Class: Purine metabolism. Proteins placed by automatic annotation (unreviewed entries).

Sub-pathway: XMP from xanthine
Step 1 of 1: xanthine phosphoribosyltransferase (EC 2.4.2.22); hypoxanthine phosphoribosyltransferase (EC 2.4.2.8). Genes: gpt (C6569_10060, A0A2S0NBI3)
  XMP + diphosphate = xanthine + 5-phospho-alpha-D-ribose 1-diphosphate [RHEA:10800]
  IMP + diphosphate = hypoxanthine + 5-phospho-alpha-D-ribose 1-diphosphate [RHEA:17973]
  GMP + diphosphate = guanine + 5-phospho-alpha-D-ribose 1-diphosphate [RHEA:25424]
